Salivary secretion - Mus caroli (Ryukyu mouse)
KEGG pathway mcal04970
Organism: Mus caroli (Ryukyu mouse) (Eukaryotes > Animals > Mammals > Rodents)
Derived from the reference map by orthology, which does not show that the pathway is active here.
Class: Organismal Systems > Digestive system

Saliva has manifold functions in maintaining the integrity of the oral tissues, in protecting teeth from caries, in the tasting and ingestion of food, in speech and in the tolerance of tenures, for example. Salivary secretion occurs in response to stimulation by neurotransmitters released from autonomic nerve endings. There are two secretory pathways: protein exocytosis and fluid secretion. Sympathetic stimulation leads to the activation of adenylate cyclase and accumulation of intracellular cAMP. The elevation of cAMP causes the secretion of proteins such as amylase and mucin. In contrast, parasympathetic stimulation activates phospholipase C and causes the elevation of intracellular Ca2+, which leads to fluid secretion; that is, water and ion transport. Ca2+ also induces amylase secretion, but the amount is smaller than that induced by cAMP.

Interactions and regulation (reference wiring, genes placed by orthology):
* L-Noradrenaline activates Adrb1/Adrb2/Adrb3 and Adra1a/Adra1b/Adra1d.
* Adrb1/Adrb2/Adrb3 activates Gnas/110308334 [GNAS].
* Gnas/110308334 [GNAS] activates Adcy1 group (Adcy1, Adcy2, Adcy3, Adcy4, Adcy5, Adcy6, Adcy7, Adcy8, Adcy9).
* Adcy1 group activates 3',5'-Cyclic AMP.
* 3',5'-Cyclic AMP activates Prkacb/Prkaca.
* Prkacb/Prkaca acts indirectly on Vamp2.
* Adra1a/Adra1b/Adra1d activates 110285306 [GNAQ].
* 110285306 [GNAQ] activates Plcb3 group (Plcb3, Plcb4, Plcb2, Plcb1).
* Plcb3 group activates Diacylglycerol and D-myo-Inositol 1,4,5-trisphosphate.
* Diacylglycerol activates Prkca/Prkcb/Prkcg.
* D-myo-Inositol 1,4,5-trisphosphate activates Itpr1/Itpr2/Itpr3.
* Acetylcholine activates Chrm3.
* Chrm3 activates 110285306 [GNAQ].
* Calcium cation activates Calml3 group (Calml3, Calm1, Calml4, Calm3, Calm2, 110286675 [CALM], 110308601 [CALM], 110286582 [CALM], 110294847 [CALM]).
* Calcium cation acts indirectly on Kcnn4, Kcnma1, Best2 and Aqp5.
* Calml3 group activates Nos1.
* Nos1 activates Nitric oxide.
* Nitric oxide activates Gucy1a2 group (Gucy1a2, Gucy1a1, Gucy1b1, 110309748 [GUCY1B]).
* Gucy1a2 group activates 3',5'-Cyclic GMP.
* 3',5'-Cyclic GMP activates Prkg1/Prkg2.
* Prkg1/Prkg2 activates Cd38/Bst1.
* Cd38/Bst1 activates Cyclic ADP-ribose.
* Cyclic ADP-ribose activates Ryr3.
* Aqp5 changes state to Aqp5.

Genes:
* Adrb1 (110285631): beta-1 adrenergic receptor [K04141]
* Adrb2 (110285060): beta-2 adrenergic receptor [K04142]
* Adrb3 (110300707): beta-3 adrenergic receptor [K04143]
* Gnas (110308282): guanine nucleotide-binding protein G(s) subunit alpha isoforms XLas isoform X1 [K04632]
* 110308334: neuroendocrine secretory protein 55 [K04632]
* Adcy1 (110305998): adenylate cyclase type 1 [K08041; EC 4.6.1.1]
* Adcy2 (110307661): adenylate cyclase type 2 [K08042; EC 4.6.1.1]
* Adcy3 (110306494): adenylate cyclase type 3 isoform X2 [K08043; EC 4.6.1.1]
* Adcy4 (110309267): adenylate cyclase type 4 [K08044; EC 4.6.1.1]
* Adcy5 (110311373): adenylate cyclase type 5 [K08045; EC 4.6.1.1]
* Adcy6 (110310126): adenylate cyclase type 6 isoform X5 [K08046; EC 4.6.1.1]
* Adcy7 (110299719): adenylate cyclase type 7 isoform X1 [K08047; EC 4.6.1.1]
* Adcy8 (110310371): adenylate cyclase type 8 isoform X1 [K08048; EC 4.6.1.1]
* Adcy9 (110311555): adenylate cyclase type 9 isoform X2 [K08049; EC 4.6.1.1]
* Prkacb (110290795): cAMP-dependent protein kinase catalytic subunit beta isoform X2 [K04345; EC 2.7.11.11]
* Prkaca (110300173): cAMP-dependent protein kinase catalytic subunit alpha isoform X1 [K04345; EC 2.7.11.11]
* Vamp2 (110305949): vesicle-associated membrane protein 2 isoform X2 [K13504]
* Adra1a (110309684): alpha-1A adrenergic receptor isoform X1 [K04135]
* Adra1b (110305584): alpha-1B adrenergic receptor isoform X1 [K04136]
* Adra1d (110290039): alpha-1D adrenergic receptor [K04137]
* Chrm3 (110308311): muscarinic acetylcholine receptor M3 [K04131]
* 110285306: guanine nucleotide-binding protein G(q) subunit alpha isoform X1 [K04634]
* Plcb3 (110285320): 1-phosphatidylinositol 4,5-bisphosphate phosphodiesterase beta-3 isoform X1 [K05858; EC 3.1.4.11]
* Plcb4 (110290514): 1-phosphatidylinositol 4,5-bisphosphate phosphodiesterase beta-4 isoform X1 [K05858; EC 3.1.4.11]
* Plcb2 (110286326): 1-phosphatidylinositol 4,5-bisphosphate phosphodiesterase beta-2 [K05858; EC 3.1.4.11]
* Plcb1 (110308867): 1-phosphatidylinositol 4,5-bisphosphate phosphodiesterase beta-1 isoform X2 [K05858; EC 3.1.4.11]
* Prkca (110304357): protein kinase C alpha type [K02677; EC 2.7.11.13]
* Prkcb (110297826): protein kinase C beta type isoform X1 [K19662; EC 2.7.11.13]
* Prkcg (110297763): protein kinase C gamma type [K19663; EC 2.7.11.13]
* Itpr1 (110296867): inositol 1,4,5-trisphosphate receptor type 1 isoform X1 [K04958]
* Itpr2 (110295833): inositol 1,4,5-trisphosphate receptor type 2 [K04959]
* Itpr3 (110312193): inositol 1,4,5-trisphosphate receptor type 3 [K04960]
* Ryr3 (110290413): ryanodine receptor 3 isoform X2 [K04963]
* 110286675: calmodulin-alpha-like [K02183]
* Calml3 (110308577): calmodulin-like protein 3 [K02183]
* 110308601: calmodulin-4 [K02183]
* 110286582: calmodulin [K02183]
* Calm1 (110306434): calmodulin-1 [K02183]
* Calml4 (110302040): calmodulin-like protein 4 isoform X2 [K02183]
* Calm3 (110297869): calmodulin-3 [K02183]
* 110294847: calmodulin-like [K02183]
* Calm2 (110312637): calmodulin-2 [K02183]
* Nos1 (110294416): nitric oxide synthase, brain isoform X2 [K13240; EC 1.14.13.39]
* Gucy1a2 (110301665): guanylate cyclase soluble subunit alpha-2 [K12318; EC 4.6.1.2]
* Gucy1a1 (110291186): guanylate cyclase soluble subunit alpha-1 [K12318; EC 4.6.1.2]
* Gucy1b1 (110291191): guanylate cyclase soluble subunit beta-1 [K12319; EC 4.6.1.2]
* 110309748: guanylate cyclase soluble subunit beta-2 [K12319; EC 4.6.1.2]
* Prkg1 (110285294): cGMP-dependent protein kinase 1 isoform X1 [K07376; EC 2.7.11.12]
* Prkg2 (110294464): cGMP-dependent protein kinase 2 isoform X1 [K19477; EC 2.7.11.12]
* Cd38 (110294426): ADP-ribosyl cyclase/cyclic ADP-ribose hydrolase 1 [K01242; EC 3.2.2.6, 2.4.99.20]
* Bst1 (110294333): ADP-ribosyl cyclase/cyclic ADP-ribose hydrolase 2 [K18152; EC 3.2.2.6, 2.4.99.20]
* Best2 (110300323): bestrophin-2 [K13879]
* Aqp5 (110310761): aquaporin-5 [K09867]
* 110291780: sodium/potassium-transporting ATPase subunit alpha-4 [K01539; EC 7.2.2.13]
* Atp1a1 (110290752): sodium/potassium-transporting ATPase subunit alpha-1 [K01539; EC 7.2.2.13]
* Atp1a3 (110297290): sodium/potassium-transporting ATPase subunit alpha-3 isoform X1 [K01539; EC 7.2.2.13]
* 110296540: sodium/potassium-transporting ATPase subunit alpha-2 [K01539; EC 7.2.2.13]
* Atp1b1 (110290643): sodium/potassium-transporting ATPase subunit beta-1 [K01540]
* Atp1b4 (110287115): protein ATP1B4 [K01540]
* Atp1b3 (110301197): sodium/potassium-transporting ATPase subunit beta-3 [K01540]
* Atp1b2 (110304973): sodium/potassium-transporting ATPase subunit beta-2 [K01540]
* Fxyd2 (110302161): sodium/potassium-transporting ATPase subunit gamma isoform X1 [K01538]
* Atp2b2 (110295976): plasma membrane calcium-transporting ATPase 2 isoform X1 [K05850; EC 7.2.2.10]
* Atp2b3 (110286561): plasma membrane calcium-transporting ATPase 3 isoform X3 [K05850; EC 7.2.2.10]
* Atp2b4 (110299202): plasma membrane calcium-transporting ATPase 4 isoform X1 [K05850; EC 7.2.2.10]
* Atp2b1 (110302903): plasma membrane calcium-transporting ATPase 1 isoform X1 [K05850; EC 7.2.2.10]
* Slc12a2 (110284787): solute carrier family 12 member 2 isoform X1 [K10951]
* Kcnn4 (110298635): intermediate conductance calcium-activated potassium channel protein 4 [K04945]
* Kcnma1 (110309908): calcium-activated potassium channel subunit alpha-1 isoform X9 [K04936]
* Slc4a2 (110293883): anion exchange protein 2 isoform X1 [K13855]
* Slc9a1 (110292287): sodium/hydrogen exchanger 1 isoform X1 [K05742]
* Trpv6 (110296352): transient receptor potential cation channel subfamily V member 6 [K04975]
* Muc5b (110298092): mucin-5B [K13908]
* Muc5ac (110298091): mucin-5AC [K13908]
* 110291010: alpha-amylase [K01176; EC 3.2.1.1]
* 110291309: alpha-amylase [K01176; EC 3.2.1.1]
* 110290769: alpha-amylase [K01176; EC 3.2.1.1]
* Dmbt1 (110298075): deleted in malignant brain tumors 1 protein [K13912]
* 110298270: putative DMBT1-like protein [K13912]
* 110307257: cystatin-S-like [K13899]
* 110288151: cystatin-C [K13899]
* 110303446: lysozyme C-2 [K13915; EC 3.2.1.17]
* 110303760: lysozyme C-like [K13915; EC 3.2.1.17]
* 110303803: lysozyme C-1 [K13915; EC 3.2.1.17]
* Lpo (110305984): lactoperoxidase [K12550; EC 1.11.1.7]
* Camp (110302518): cathelicidin antimicrobial peptide [K13916]

Compounds on the reference map, across all species:
H2O; CO2; Calcium cation; H+; Diacylglycerol; Potassium cation; HCO3-; Nitric oxide; L-Noradrenaline; 3',5'-Cyclic AMP; Cl-; 3',5'-Cyclic GMP; D-myo-Inositol 1,4,5-trisphosphate; Sodium cation; Carbonic acid; Acetylcholine; Cyclic ADP-ribose

Related pathways:
* Calcium signaling pathway; Tight junction; Carbohydrate digestion and absorption
